Erythritol degradation in Ruegeria meonggei

Class: Carbohydrate metabolism. Proteins placed by automatic annotation (unreviewed entries).

Member: L-erythrulose-1-phosphate isomerase (EC 5.3.1.33). Genes: tpiA (RUM8411_03442, A0A1X7A1U2)
  L-erythrulose 1-phosphate = D-erythrulose 4-phosphate [RHEA:49588]
